Regulon: Glyma.12G118800 targets
Species: Glycine max
Database: PlantRegMap
Method: promoter motif matches that lie in conserved elements or pass the FunTFBS conservation filter

Targets with a functional binding site (FunTFBS) (63):
Glyma.11G111500, Glyma.06G156200, Glyma.10G211000, Glyma.04G091400, Glyma.15G260200, Glyma.18G029700, Glyma.02G230900, Glyma.17G027800, Glyma.15G038700, Glyma.16G099800, Glyma.07G132500, Glyma.06G052700, Glyma.08G296600, Glyma.19G018100, Glyma.01G038100, Glyma.20G213600, Glyma.02G073600, Glyma.03G030300, Glyma.20G106500, Glyma.17G111800, Glyma.14G125900, Glyma.19G092000, Glyma.07G021300, Glyma.10G027900, Glyma.06G248700,
Glyma.14G166100, Glyma.06G273000, Glyma.07G111900, Glyma.16G192700, Glyma.19G033900, Glyma.18G181500, Glyma.13G180900, Glyma.07G246200, Glyma.16G106900, Glyma.11G118900, Glyma.11G096000, Glyma.06G173400, Glyma.11G189800, Glyma.07G049000, Glyma.03G196300, Glyma.04G209800, Glyma.07G014800, Glyma.08G038200, Glyma.09G185000, Glyma.15G212400, Glyma.07G007500, Glyma.16G155000, Glyma.13G051800, Glyma.08G029700, Glyma.05G037300,
Glyma.15G216400, Glyma.19G183300, Glyma.18G241000, Glyma.14G144600, Glyma.20G046600, Glyma.05G230700, Glyma.20G014200, Glyma.11G016100, Glyma.14G120100, Glyma.20G179700, Glyma.09G042900, Glyma.02G073700, Glyma.07G078200

Targets with a motif in a conserved element (174):
Glyma.01G051400, Glyma.01G053200, Glyma.01G066900, Glyma.01G077000, Glyma.01G104200, Glyma.01G143100, Glyma.01G165400, Glyma.01G175500, Glyma.01G176600, Glyma.01G200500, Glyma.01G229200, Glyma.02G035300, Glyma.02G045300, Glyma.02G061900, Glyma.02G070000, Glyma.02G146100, Glyma.02G154300, Glyma.02G254300, Glyma.02G288100, Glyma.02G288200, Glyma.02G302100, Glyma.03G017500, Glyma.03G023500, Glyma.03G054000, Glyma.03G067700,
Glyma.03G070900, Glyma.03G071600, Glyma.03G132800, Glyma.03G143100, Glyma.03G147500, Glyma.03G187400, Glyma.03G200500, Glyma.03G227300, Glyma.03G258800, Glyma.04G042100, Glyma.04G052600, Glyma.04G076700, Glyma.04G085200, Glyma.04G103600, Glyma.04G156200, Glyma.04G195400, Glyma.04G207000, Glyma.05G014100, Glyma.05G021500, Glyma.05G081900, Glyma.05G086900, Glyma.05G104800, Glyma.05G107700, Glyma.05G155000, Glyma.05G195900,
Glyma.05G213900, Glyma.06G053000, Glyma.06G086800, Glyma.06G104800, Glyma.06G241700, Glyma.06G249800, Glyma.07G017900, Glyma.07G028100, Glyma.07G028200, Glyma.07G036000, Glyma.07G063700, Glyma.07G069900, Glyma.07G083500, Glyma.07G133800, Glyma.07G136800, Glyma.07G150600, Glyma.07G156900, Glyma.07G160500, Glyma.07G174000, Glyma.07G212600, Glyma.08G005100, Glyma.08G026400, Glyma.08G112900, Glyma.08G125400, Glyma.08G168700,
Glyma.08G263900, Glyma.08G270400, Glyma.09G100100, Glyma.09G113500, Glyma.09G126900, Glyma.09G212700, Glyma.09G251600, Glyma.10G008000, Glyma.10G105200, Glyma.10G189900, Glyma.10G289900, Glyma.11G044800, Glyma.11G077800, Glyma.11G091800, Glyma.11G114400, Glyma.11G140400, Glyma.11G191000, Glyma.11G199500, Glyma.11G212400, Glyma.11G218300, Glyma.11G221000, Glyma.11G227800, Glyma.11G247100, Glyma.12G006500, Glyma.12G017800,
Glyma.12G043300, Glyma.12G083300, Glyma.12G094400, Glyma.12G109200, Glyma.12G110300, Glyma.12G122500, Glyma.12G146300, Glyma.12G188600, Glyma.13G052900, Glyma.13G071400, Glyma.13G109500, Glyma.13G158300, Glyma.13G220300, Glyma.13G247000, Glyma.13G258600, Glyma.13G276200, Glyma.13G313000, Glyma.13G326400, Glyma.13G339900, Glyma.14G004500, Glyma.14G012100, Glyma.14G026800, Glyma.14G062100, Glyma.14G096600, Glyma.14G097200,
Glyma.14G103000, Glyma.14G112000, Glyma.14G116000, Glyma.14G128200, Glyma.15G046400, Glyma.15G076600, Glyma.15G081500, Glyma.15G164100, Glyma.15G258500, Glyma.16G005300, Glyma.16G074200, Glyma.16G078400, Glyma.16G141100, Glyma.16G151500, Glyma.16G168200, Glyma.17G034600, Glyma.17G039500, Glyma.17G077900, Glyma.17G112800, Glyma.17G210700, Glyma.17G222600, Glyma.18G042800, Glyma.18G043800, Glyma.18G051600, Glyma.18G085300,
Glyma.18G119700, Glyma.18G155400, Glyma.18G155700, Glyma.18G198600, Glyma.18G246800, Glyma.19G022300, Glyma.19G026100, Glyma.19G097800, Glyma.19G097900, Glyma.19G098100, Glyma.19G199500, Glyma.19G223300, Glyma.20G007400, Glyma.20G017600, Glyma.20G046100, Glyma.20G091700, Glyma.20G099400, Glyma.20G143700, Glyma.20G160000, Glyma.20G201000, Glyma.20G224100, Glyma.20G245100, Glyma.U014500, Glyma.U014700
